C4 photosynthetic carbon assimilation cycle, NADP-ME type

Organism: Tarenaya hassleriana
Source: SpiderflowerCyc enzyme list, placed on PMN pathways by enzyme name (computationally predicted pathway/genome database)

Reactions in order:
1. pyruvate + phosphate + ATP <=> H+ + phosphoenolpyruvate + AMP + diphosphate (EC 2.7.9.1; PYRUVATEORTHOPHOSPHATE-DIKINASE-RXN)
   enzyme: pyruvate phosphate dikinase, encoded by LOC104820228
   follows step 6, 5
2. phosphoenolpyruvate + hydrogen carbonate => phosphate + oxaloacetate (EC 4.1.1.31; PEPCARBOX-RXN)
   enzyme: phosphoenolpyruvate carboxylase, encoded by LOC104815570, LOC104822563, LOC104823477, LOC104802255, LOC104804737, LOC104808410
3. H+ + NADPH + oxaloacetate <=> (S)-malate + NADP+ (EC 1.1.1.82; MALATE-DEHYDROGENASE-NADP+-RXN)
   enzyme: malate dehydrogenase (NADP), encoded by LOC104811264, LOC104813544, LOC104813545, LOC104813548, LOC104800411, LOC104824214, LOC104804006
4. (S)-malate => (S)-malate [out] (TRANS-RXN-374)
   no enzyme is linked to this step in the database
5. (S)-malate + NADP+ => pyruvate + CO2 + NADPH (EC 1.1.1.40; MALIC-NADP-RXN)
   enzyme: malate dehydrogenase, encoded by LOC104811264, LOC104813544, LOC104813545, LOC104813548, LOC104815567, LOC104817017, LOC104818455, LOC104821420, LOC104821820, LOC104798756, LOC104799628, LOC104800411, LOC104824214, LOC104801085, LOC104801455, LOC104826085, LOC104804006, LOC104804850, LOC104806834, LOC104807857, LOC104808620
   follows step 3
6. pyruvate [in] => pyruvate [out] (TRANS-RXN0-570; location: inner membrane (sensu Gram-negative Bacteria))
   no enzyme is linked to this step in the database
7. hydrogen carbonate + H+ <=> CO2 + H2O (EC 4.2.1.1; RXN0-5224)
   enzyme: carbonic anhydrase, encoded by LOC104816799, LOC104822145, LOC104822390, LOC104822965, LOC104799761, LOC104800592, LOC104824867, LOC104802402, LOC104804416, LOC104804905, LOC104807067, LOC104807126, LOC104807174, LOC104808991, LOC104827407

Genes (43): LOC104820228, LOC104815570, LOC104822563, LOC104823477, LOC104802255, LOC104804737, LOC104808410, LOC104811264, LOC104813544, LOC104813545, LOC104813548, LOC104800411, LOC104824214, LOC104804006, LOC104815567, LOC104817017, LOC104818455, LOC104821420, LOC104821820, LOC104798756, LOC104799628, LOC104801085, LOC104801455, LOC104826085, LOC104804850, LOC104806834, LOC104807857, LOC104808620, LOC104816799, LOC104822145, LOC104822390, LOC104822965, LOC104799761, LOC104800592, LOC104824867, LOC104802402, LOC104804416, LOC104804905, LOC104807067, LOC104807126, LOC104807174, LOC104808991, LOC104827407

Identifier: PWY-241
Synonyms: PCA cycle; C4 photosynthesis
Pathway class: Photosynthesis
Expected taxonomic range: Embryophyta
Evidence in the reference record: computational

Summary (from the reference record of this pathway):
RUBISCO (ribulose bisphosphate carboxylase/oxygenase) has both carboxylase (photosynthetic CO2 fixation) and oxygenase (photorespiration) activity. The carboxylase activity requires high CO2/O2 ratio to fix CO2, whereas the oxygenase activity acts at a decreased CO2/O2 ratio. At the time of RUBISCO's first evolution, atmospheric CO2 concentration was very high and favored carboxylase activity. However, later in evolution, atmospheric O2 began to rise and RUBISCO oxygenase activity increased while carboxylase activity decreased. At current CO2 levels, photorespiration can reduce photosynthesis by more than 40%. C4 plants have evolved to response to lowered CO2 level. The C4 photosynthetic carbon assimilation cycle transports CO2 from mesophyll cells to bundle sheath cells via C4 acids and generates a much higher concentration of CO2 in the bundle sheath cells. The result is a suppression of photorespiration and the maximization of photosynthesis. There are three variations of the C4 photosynthetic carbon assimilation cycle. Here the presented one is the so-called NADP-ME (NADP-malic enzyme) variant, found in major C4 crops such as maize, sorghum, and sugar cane.
